Organism: Cardamine hirsuta
Source: MapMan bin assignment (PLAZA 5.0)

Threonylcarbamoyl-AMP synthase (2):
CARHR075020, CARHR274250

KEOPS/EKC threonylcarbamoyl-AMP synthase complex (4):
CARHR266060, CARHR242350, CARHR187390, CARHR229640

Mitochondrial tRNA threonylcarbamoyl transferase (1):
CARHR140480

TRNA (1):
CARHR235700

MapMan bin: RNA processing > RNA modification > N6-threonylcarbamoylation
Identifier: 16.5.2
Parent bin: RNA processing > RNA modification
Child terms with annotated genes: RNA processing > RNA modification > N6-threonylcarbamoylation > threonylcarbamoyl-AMP synthase (SUA5) (2); RNA processing > RNA modification > N6-threonylcarbamoylation > KEOPS/EKC threonylcarbamoyl-AMP synthase complex (4); RNA processing > RNA modification > N6-threonylcarbamoylation > mitochondrial tRNA threonylcarbamoyl transferase (1); RNA processing > RNA modification > N6-threonylcarbamoylation > tRNA adenine-N6-methyltransferase (1)
